Transport, Outer Membrane in Leucobacter komagatae VKM ST2845
Subsystem of EMBL GEMs Leucobacter komagatae VKM ST2845, a genome-scale metabolic model of Leucobacter komagatae VKM ST2845. It holds 11 reactions.
The model file names no subsystems; reactions are grouped by the subsystem or pathway that their identifiers have in BiGG, VMH, KEGG or MetaCyc, so a group may be only a fragment of its pathway.

reaction | equation | compartment | EC | gene rule | PMID
3-methylbutanoic acid transport via diffusion (extracellular to periplasm) | 3-Methylbutanoic acid [extracellular space] <=> 3-Methylbutanoic acid [periplasm] | several | - | - | -
4-hydroxybenzaldehyde transport via diffusion (extracellular to periplasm) | 4-Hydroxybenzaldehyde [extracellular space] <=> 4-Hydroxybenzaldehyde [periplasm] | several | - | - | -
4-Hydroxybenzoate transport (extracellular) | 4-Hydroxybenzoate [extracellular space] <=> 4-Hydroxybenzoate [periplasm] | several | - | - | -
Adenosine transport via diffusion (extracellular to periplasm) | Adenosine [extracellular space] <=> Adenosine [periplasm] | several | - | - | -
Arsenate transporter (extracellular to periplasm) | Arsenate [extracellular space] <=> Arsenate [periplasm] | several | - | - | -
Benzaldehyde transport via diffusion (Extra-organism to periplasm) | Benzaldehyde [periplasm] <=> Benzaldehyde [extracellular space] | several | - | - | -
Deoxyadenosine transport via diffusion (extracellular to periplasm) | Deoxyadenosine [extracellular space] <=> Deoxyadenosine [periplasm] | several | - | - | -
4-hydroxyphenylacetate transport via diffusion (extracellular to periplasm) | 4-Hydroxyphenylacetate [extracellular space] <=> 4-Hydroxyphenylacetate [periplasm] | several | - | - | -
Inosine transport via diffusion (extracellular to periplasm) | Inosine [extracellular space] <=> Inosine [periplasm] | several | - | - | -
Salmochelin S4 Fe III transport via ton system extracellular | H+ [periplasm] + Salmochelin-S4-Fe-III [extracellular space] => H+ [cytosol] + Salmochelin-S4-Fe-III [periplasm] | several | - | - | -
Uridine transport via diffusion (extracellular to periplasm) | Uridine [extracellular space] <=> Uridine [periplasm] | several | - | - | -